Pathway: Arginine and proline metabolism - Thermodesulfobacterium sp. TA1
KEGG pathway thet00330
Organism: Thermodesulfobacterium sp. TA1 (Prokaryotes > Bacteria > Thermodesulfobacteriota > Thermodesulfobacterium)
Derived from the reference map by orthology, which does not show that the pathway is active here.
Class: Metabolism > Amino acid metabolism

## Proline biosynthesis, glutamate => proline (module M00015, complete in this genome)
(1) L-Glutamate => L-Glutamyl 5-phosphate. ATP + L-Glutamate <=> ADP + L-Glutamyl 5-phosphate (R00239, EC 2.7.2.11). Catalysed by glutamate 5-kinase: proB (F1847_00280).
(2) L-Glutamyl 5-phosphate => L-Glutamate 5-semialdehyde. L-Glutamate 5-semialdehyde + Orthophosphate + NADP+ <=> L-Glutamyl 5-phosphate + NADPH + H+ (R03313, EC 1.2.1.41). Catalysed by glutamate-5-semialdehyde dehydrogenase: F1847_00245.
(3) L-Glutamate 5-semialdehyde <=> (S)-1-Pyrroline-5-carboxylate. L-Glutamate 5-semialdehyde <=> (S)-1-Pyrroline-5-carboxylate + H2O (R03314). Non-enzymatic.
(4) (S)-1-Pyrroline-5-carboxylate <=> L-Proline. L-Proline + NADP+ <=> (S)-1-Pyrroline-5-carboxylate + NADPH + H+ (R01251, EC 1.5.1.2). Catalysed by pyrroline-5-carboxylate reductase: proC (F1847_06885).

## Polyamine biosynthesis, arginine => agmatine => putrescine => spermidine (module M00133, partly present)
(1) L-Arginine => Agmatine. Reaction R00566. No gene is listed for this step.
(2) Agmatine => Putrescine. Reaction R01157. No gene is listed for this step.
(3) New starting compound: S-Adenosyl-L-methionine => S-Adenosylmethioninamine. S-Adenosyl-L-methionine + H+ <=> S-Adenosylmethioninamine + CO2 (R00178, EC 4.1.1.50). Catalysed by S-adenosylmethionine decarboxylase: F1847_03285, F1847_09110.
(4) S-Adenosylmethioninamine + Putrescine => Spermidine. S-Adenosylmethioninamine + Putrescine <=> 5'-Methylthioadenosine + Spermidine (R01920, EC 2.5.1.16). Catalysed by spermidine synthase: F1847_01340, F1847_09105.

## Further reactions
(S)-1-Pyrroline-5-carboxylate <=> L-Proline. L-Proline + NAD+ <=> (S)-1-Pyrroline-5-carboxylate + NADH + H+ (R01248, EC 1.5.1.2). Catalysed by pyrroline-5-carboxylate reductase: proC.
N1-(3-Aminopropyl)agmatine => Urea + Spermidine. N1-(3-Aminopropyl)agmatine + H2O <=> Spermidine + Urea (R10347, EC 3.5.3.24). Catalysed by N1-aminopropylagmatine ureohydrolase: speB (F1847_03290).
Creatinine <=> Creatine. Creatinine + H2O <=> Creatine (R01884, EC 3.5.2.10). Catalysed by creatinine amidohydrolase: F1847_02615.
L-1-Pyrroline-3-hydroxy-5-carboxylate => Hydroxyproline. Hydroxyproline + NAD+ <=> L-1-Pyrroline-3-hydroxy-5-carboxylate + NADH + H+ (R03291, EC 1.5.1.2). Catalysed by pyrroline-5-carboxylate reductase: proC.
L-1-Pyrroline-3-hydroxy-5-carboxylate => Hydroxyproline. Hydroxyproline + NADP+ <=> L-1-Pyrroline-3-hydroxy-5-carboxylate + NADPH + H+ (R03293, EC 1.5.1.2). Catalysed by pyrroline-5-carboxylate reductase: proC.
L-erythro-4-Hydroxyglutamate => (4R)-4-Hydroxy-2-oxoglutarate. L-erythro-4-Hydroxyglutamate + 2-Oxoglutarate <=> (4R)-4-Hydroxy-2-oxoglutarate + L-Glutamate (R05052, EC 2.6.1.1). Catalysed by aspartate aminotransferase: F1847_03195; aspartate aminotransferase: F1847_05715.

## Modules complete in this genome
Proline biosynthesis, glutamate => proline (M00015)
